Mycobacteroides abscessus subsp. massiliense SIEW/TupaiaGlis/UNM/2023
============================================================

Carbohydrate-active enzymes of this genome, by CAZy family (locus or protein name [GenBank protein]).
Taxonomy ID: 1962118
Lineage: cellular organisms; Bacteria; Bacillati; Actinomycetota; Actinomycetes; Mycobacteriales; Mycobacteriaceae; Mycobacteroides; Mycobacteroides abscessus
Glycoside Hydrolases (GH) in 27 proteins; GlycosylTransferases (GT) in 44 proteins; Carbohydrate Esterases (CE) in 16 proteins; Carbohydrate-Binding Modules (CBM) in 5 proteins

GH1
  ABMK89_13895 [XDM02094.1]
GH3
  ABMK89_19900 [XDM05731.1]
GH6
  ABMK89_21430 [XDM03419.1]
GH13
  ABMK89_06480 [XDM04600.1]
  ABMK89_06960 [XDM04681.1]
GH15
  ABMK89_02515 (OtsB) [XDM05401.1]
  ABMK89_07350 [XDM04751.1]
GH16
  ABMK89_07790 [XDM05493.1]
  ABMK89_21240 [XDM03387.1]
GH27
  ABMK89_19360 [XDM03059.1]
GH38
  ABMK89_18970 [XDM02988.1]
GH57
  ABMK89_14775 [XDM02244.1]
GH63
  ABMK89_21690 [XDM03466.1]
GH76
  ABMK89_19125 [XDM03016.1]
GH183
  ABMK89_15230 [XDM02324.1]
  ABMK89_01555 [XDM05374.1]
GH184
  ABMK89_01705 [XDM03786.1]
GHnc
  ABMK89_05975 [XDM04513.1]
  ABMK89_21540 [XDM03440.1]
  ABMK89_05005 [XDM05447.1]
  ABMK89_18230 [XDM02857.1]
  ABMK89_07130 [XDM04709.1]
  ABMK89_06695 [XDM04638.1]
  ABMK89_21450 [XDM03422.1]
  ABMK89_03760 [XDM04132.1]
GT1
  ABMK89_21010 [XDM03347.1]
  ABMK89_18370 [XDM02881.1]
  ABMK89_13240 [XDM01981.1]
  ABMK89_21005 [XDM03346.1]
  ABMK89_18395 [XDM02884.1]
  ABMK89_20965 [XDM03339.1]
  ABMK89_18355 [XDM02878.1]
GT2
  ABMK89_09305 [XDM05086.1]
  ABMK89_15910 [XDM02441.1]
  ABMK89_16970 (MftF) [XDM02640.1]
  ABMK89_03890 [XDM04153.1]
  ABMK89_00840 [XDM03642.1]
  ABMK89_02160 [XDM03853.1]
  ABMK89_00995 [XDM03672.1]
GT4
  ABMK89_14780 [XDM02245.1]
  ABMK89_04345 [XDM04231.1]
  ABMK89_05915 (GlgA) [XDM04502.1]
  ABMK89_04340 [XDM04230.1]
  ABMK89_12485 [XDM01850.1]
  ABMK89_08475 [XDM04943.1]
  ABMK89_09180 [XDM05066.1]
  ABMK89_04320 [XDM04226.1]
  ABMK89_18120 (MshA) [XDM02836.1]
  ABMK89_19970 [XDM03160.1]
  ABMK89_17490 [XDM02730.1]
GT20
  ABMK89_18560 [XDM02914.1]
GT28
  ABMK89_08625 (MurG) [XDM04969.1]
GT35
  ABMK89_07860 [XDM04839.1]
  ABMK89_06485 (GlgP) [XDM04601.1]
GT39
  ABMK89_04790 [XDM04310.1]
GT51
  ABMK89_21595 [XDM05761.1]
  ABMK89_01870 (Pona2) [XDM03809.1]
GT53
  ABMK89_00910 [XDM03655.1]
  ABMK89_00915 [XDM03656.1]
  ABMK89_00930 [XDM03659.1]
GT81
  ABMK89_05890 [XDM04498.1]
GT85
  ABMK89_00935 [XDM03660.1]
GT87
  ABMK89_05685 [XDM04462.1]
  ABMK89_01260 [XDM03713.1]
  ABMK89_08520 [XDM04951.1]
  ABMK89_00460 [XDM03575.1]
GT89
  ABMK89_00855 (ZomB) [XDM03645.1]
GT119
  ABMK89_00175 [XDM03526.1]
  ABMK89_08620 (FtsW) [XDM05511.1]
CE1
  ABMK89_07030 [XDM04694.1]
  ABMK89_00865 [XDM03647.1]
  ABMK89_00870 [XDM03648.1]
  ABMK89_00860 [XDM03646.1]
CE4
  ABMK89_05390 [XDM04419.1]
  ABMK89_12660 (PuuE) [XDM05589.1]
CE5
  ABMK89_19640 [XDM05726.1]
  ABMK89_16640 [XDM05666.1]
  ABMK89_16865 [XDM02621.1]
  ABMK89_16645 [XDM02579.1]
  ABMK89_14295 [XDM02160.1]
  ABMK89_16630 [XDM05665.1]
CE9
  ABMK89_01635 (NagA) [XDM03774.1]
CE14
  ABMK89_17910 (McA) [XDM02805.1]
  ABMK89_05210 (McA) [XDM04385.1]
  ABMK89_05735 (MshB) [XDM04471.1]
CBM2
  ABMK89_10935 [XDM01576.1]
CBM48+GH13
  ABMK89_11500 (GlgX) [XDM01673.1]
  ABMK89_06475 (GlgB) [XDM04599.1]
CBM50
  ABMK89_10100 [XDM05225.1]
CBM50+CBM50+CBM50
  ABMK89_21550 [XDM03441.1]